Phosphonate and phosphinate metabolism in Kluyveromyces marxianus
Subsystem of ecModel_batch_improved (Yeast-Species-GEMs, ec_Kluyveromyces_marxianus_GEM), a genome-scale metabolic model of Kluyveromyces marxianus. It holds 18 reactions and 3 genes.

1. choline phosphate cytididyltransferase, EC 2.7.7.15
   choline phosphate + CTP + H+ -> CDP-choline + diphosphate  (cytoplasm)
   Genes: W0TF09_KLUMD

2. phosphoethanolamine cytidyltransferase, EC 2.7.7.14
   CTP + H+ + O-phosphoethanolamine -> CDP-ethanolamine + diphosphate  (cytoplasm)
   Genes: W0TB72_KLUMD

3. ethanolaminephosphotransferase (1-16:0, 2-16:1), ER membrane, EC 2.7.8.1, 2.7.8.2
   diglyceride (1-16:0, 2-16:1) + CDP-ethanolamine -> H+ + CMP + phosphatidylethanolamine (1-16:0, 2-16:1)  (endoplasmic reticulum membrane)
   Genes: W0THG1_KLUMD

4. ethanolaminephosphotransferase (1-16:1, 2-16:1), ER membrane, EC 2.7.8.1, 2.7.8.2
   diglyceride (1-16:1, 2-16:1) + CDP-ethanolamine -> H+ + CMP + phosphatidylethanolamine (1-16:1, 2-16:1)  (endoplasmic reticulum membrane)
   Genes: W0THG1_KLUMD

5. ethanolaminephosphotransferase (1-18:0, 2-16:1), ER membrane, EC 2.7.8.1, 2.7.8.2
   diglyceride (1-18:0, 2-16:1) + CDP-ethanolamine -> H+ + CMP + phosphatidylethanolamine (1-18:0, 2-16:1)  (endoplasmic reticulum membrane)
   Genes: W0THG1_KLUMD

6. ethanolaminephosphotransferase (1-18:1, 2-16:1), ER membrane, EC 2.7.8.1, 2.7.8.2
   diglyceride (1-18:1, 2-16:1) + CDP-ethanolamine -> H+ + CMP + phosphatidylethanolamine (1-18:1, 2-16:1)  (endoplasmic reticulum membrane)
   Genes: W0THG1_KLUMD

7. ethanolaminephosphotransferase (1-16:0, 2-18:1), ER membrane, EC 2.7.8.1, 2.7.8.2
   diglyceride (1-16:0, 2-18:1) + CDP-ethanolamine -> H+ + CMP + phosphatidylethanolamine (1-16:0, 2-18:1)  (endoplasmic reticulum membrane)
   Genes: W0THG1_KLUMD

8. ethanolaminephosphotransferase (1-16:1, 2-18:1), ER membrane, EC 2.7.8.1, 2.7.8.2
   diglyceride (1-16:1, 2-18:1) + CDP-ethanolamine -> H+ + CMP + phosphatidylethanolamine (1-16:1, 2-18:1)  (endoplasmic reticulum membrane)
   Genes: W0THG1_KLUMD

9. ethanolaminephosphotransferase (1-18:0, 2-18:1), ER membrane, EC 2.7.8.1, 2.7.8.2
   diglyceride (1-18:0, 2-18:1) + CDP-ethanolamine -> H+ + CMP + phosphatidylethanolamine (1-18:0, 2-18:1)  (endoplasmic reticulum membrane)
   Genes: W0THG1_KLUMD

10. ethanolaminephosphotransferase (1-18:1, 2-18:1), ER membrane, EC 2.7.8.1, 2.7.8.2
   diglyceride (1-18:1, 2-18:1) + CDP-ethanolamine -> H+ + CMP + phosphatidylethanolamine (1-18:1, 2-18:1)  (endoplasmic reticulum membrane)
   Genes: W0THG1_KLUMD

11. cholinephosphotransferase (1-16:0, 2-16:1), ER membrane, EC 2.7.8.1, 2.7.8.2
   diglyceride (1-16:0, 2-16:1) + CDP-choline -> H+ + CMP + phosphatidylcholine (1-16:0, 2-16:1)  (endoplasmic reticulum membrane)
   Genes: W0THG1_KLUMD

12. cholinephosphotransferase (1-16:1, 2-16:1), ER membrane, EC 2.7.8.1, 2.7.8.2
   diglyceride (1-16:1, 2-16:1) + CDP-choline -> H+ + CMP + phosphatidylcholine (1-16:1, 2-16:1)  (endoplasmic reticulum membrane)
   Genes: W0THG1_KLUMD

13. cholinephosphotransferase (1-18:0, 2-16:1), ER membrane, EC 2.7.8.1, 2.7.8.2
   diglyceride (1-18:0, 2-16:1) + CDP-choline -> H+ + CMP + phosphatidylcholine (1-18:0, 2-16:1)  (endoplasmic reticulum membrane)
   Genes: W0THG1_KLUMD

14. cholinephosphotransferase (1-18:1, 2-16:1), ER membrane, EC 2.7.8.1, 2.7.8.2
   diglyceride (1-18:1, 2-16:1) + CDP-choline -> H+ + CMP + phosphatidylcholine (1-18:1, 2-16:1)  (endoplasmic reticulum membrane)
   Genes: W0THG1_KLUMD

15. cholinephosphotransferase (1-16:0, 2-18:1), ER membrane, EC 2.7.8.1, 2.7.8.2
   diglyceride (1-16:0, 2-18:1) + CDP-choline -> H+ + CMP + phosphatidylcholine (1-16:0, 2-18:1)  (endoplasmic reticulum membrane)
   Genes: W0THG1_KLUMD

16. cholinephosphotransferase (1-16:1, 2-18:1), ER membrane, EC 2.7.8.1, 2.7.8.2
   diglyceride (1-16:1, 2-18:1) + CDP-choline -> H+ + CMP + phosphatidylcholine (1-16:1, 2-18:1)  (endoplasmic reticulum membrane)
   Genes: W0THG1_KLUMD

17. cholinephosphotransferase (1-18:0, 2-18:1), ER membrane, EC 2.7.8.1, 2.7.8.2
   diglyceride (1-18:0, 2-18:1) + CDP-choline -> H+ + CMP + phosphatidylcholine (1-18:0, 2-18:1)  (endoplasmic reticulum membrane)
   Genes: W0THG1_KLUMD

18. cholinephosphotransferase (1-18:1, 2-18:1), ER membrane, EC 2.7.8.1, 2.7.8.2
   diglyceride (1-18:1, 2-18:1) + CDP-choline -> H+ + CMP + phosphatidylcholine (1-18:1, 2-18:1)  (endoplasmic reticulum membrane)
   Genes: W0THG1_KLUMD

Genes: W0TF09_KLUMD, W0TB72_KLUMD, W0THG1_KLUMD